Reactions with no subsystem in Cedecea davisae DSM 4568
Subsystem of AGORA2 Cedecea davisae DSM 4568, a genome-scale metabolic model of Cedecea davisae DSM 4568, version 2.01. It holds 26 reactions and 6 genes.

reaction | equation | compartment | EC | gene rule | PMID
ATPS4pp: ATP synthase (four protons for one ATP), periplasmatic | ADP [cytosol] + 4 H+ [periplasm] + phosphate [cytosol] => ATP [cytosol] + H2O [cytosol] + 3 H+ [cytosol] | several | - | - | -
CYTBDpp: cytochrome oxidase bd (ubiquinol-8: 2 protons), periplasmatic | 2 H+ [cytosol] + 0.5 O2 [cytosol] + Ubiquinol-8 [cytosol] => H2O [cytosol] + 2 H+ [periplasm] + Ubiquinone-8 [cytosol] | several | - | - | -
FDH2pp: formate dehydrogenase (quinone-8: 2 protons), periplasmatic | Formate [cytosol] + 3 H+ [cytosol] + Ubiquinone-8 [cytosol] => CO2 [cytosol] + 2 H+ [periplasm] + Ubiquinol-8 [cytosol] | several | - | - | -
FDMO: FMNH2-dependent monooxygenase | Reduced FMN + Isethionic acid + O2 => FMN + glycolaldehyde + H2O + H+ + Sulfite | cytosol | 1.14.14.5 | g.32230.CDS.1244 | -
FDMO2: FMNH2-dependent monooxygenase (methanesulfonate) | Reduced FMN + methanesulfonate + O2 => formaldehyde + FMN + H2O + H+ + Sulfite | cytosol | 1.14.14.34, 1.14.14.5, 1.14.14. | g.32230.CDS.1244 | -
FDMO3: FMNH2-dependent monooxygenase (ethanesulfonate) | ethanesulfonate + Reduced FMN + O2 => Acetaldehyde + FMN + H2O + H+ + Sulfite | cytosol | - | g.32230.CDS.1244 | -
FDMO4: FMNH2-dependent monooxygenase (butanesulfonate) | butanesulfonate + Reduced FMN + O2 => Butanal + FMN + H2O + H+ + Sulfite | cytosol | 1.14.14.5 | g.32230.CDS.1244 | -
FDMO5: FMN-dependent monooxygenase (hexanesulfonate) | Reduced FMN + hexanesulfonate + O2 => FMN + H2O + H+ + hexanal + Sulfite | cytosol | - | g.32230.CDS.1244 | -
FDMO6: FMNH2-dependent monooxygenase (sulfoacetate) | Reduced FMN + O2 + sulfoacetate => FMN + glyoxylate + H2O + H+ + Sulfite | cytosol | - | g.32230.CDS.1244 | -
FE2DH: Fe2 NAD oxidoreductase | 2 Fe2+ + H+ + NAD+ <=> 2 Fe3+ + NADH | cytosol | - | g.32230.CDS.1898 | -
biomass384 | 0.0030965 10-Formyltetrahydrofolate + 0.0030965 2-Demethylmenaquinone 8 + 0.0030965 5-Methyltetrahydrofolate + 0.0030965 acyl carrier protein + 0.025011 Peptidoglycan polymer (n subunits) + 0.0030965 Adenosylcobalamin + 0.42793 L-alanine + 0.0030965 S-Adenosyl-L-methionine + 0.2467 L-arginine + 0.20083 L-asparagine + 0.20083 L-aspartate + 40.1102 ATP + 0.0030965 calcium(2+) + 0.0030965 Chloride + 0.010648 cardiolipin (tetraoctadecanoyl, n-C18:0) + 0.010648 cardiolipin (14-methyl-hexadecanoyl, anteiso-C17) + 0.010648 cardiolipin (15-methyl-hexadecanoyl, iso-C17) + 0.0030965 CoA + 0.0030965 Co2+ + 0.025011 core oligosaccharide lipid A + 0.084104 CTP + 0.0030965 Cu2+ + 0.076146 L-cysteine + 0.014628 dATP + 0.017411 dCTP + 0.017411 dGTP + DNA replication + 0.02504 dTDP-L-rhamnose + 0.014628 dTTP + 0.0030965 FAD + 0.0030965 Fe2+ + 0.0030965 Fe3+ + 0.21909 L-glutamine + 0.21909 L-glutamate + 0.50987 Glycine + 0.0030965 Reduced glutathione + 0.13541 GTP + 35.5403 H2O + 0.079264 L-histidine + 0.2418 L-isoleucine + 0.0030965 potassium + 0.02504 KDO(2)-lipid IV(A) with laurate + 0.37539 L-leucine + 0.28544 L-lysine + 0.1278 L-methionine + 0.0030965 magnesium + 0.0030965 Mn2+ + 0.0030965 Menaquinone 8 + 0.0030965 NAD+ + 0.0030965 NADP+ + 0.010648 phosphatidylethanolamine (dioctadecanoyl, n-C18:0) + 0.010648 Phosphatidylethanolamine (14-methyl-hexadecanoyl, anteiso-C17) + 0.010648 Phosphatidylethanolamine (15-methyl-hexadecanoyl, iso-C17) + 0.010648 Phosphatidylglycerol (dioctadecanoyl, n-C18:0) + 0.010648 Phosphatidylglycerol (14-methyl-hexadecanoyl, anteiso-C17) + 0.010648 Phosphatidylglycerol (15-methyl-hexadecanoyl, iso-C17) + 0.15452 L-phenylalanine + 0.0030965 Protoheme + 0.18435 L-proline + Protein biosynthesis + 0.0030965 Putrescine + 0.0030965 Pyridoxal 5-phosphate + 0.0030965 Ubiquinone-8 + 0.0030965 Riboflavin + RNA transcription + 0.17946 L-serine + 0.0030965 Siroheme + 0.0030965 sulfate + 0.0030965 Spermidine + 0.0030965 5,6,7,8-Tetrahydrofolate + 0.0030965 Thiamine diphosphate + 0.21107 L-threonine + 0.047202 L-tryptophan + 0.12068 L-tyrosine + 0.025011 Undecaprenyl diphosphate + 0.090832 UTP + 0.35223 L-valine + 0.0030965 Zinc => 0.025011 Peptidoglycan polymer (n-1 subunits) + 40 ADP + 0.0030965 apoprotein + Produced biomass + 0.0030965 Cobinamide + 0.0030965 5,6-Dimethylbenzimidazole + 40 H+ + 39.9969 phosphate + 0.4846 Diphosphate | cytosol | - | - | -
FLVRx: flavin reductase (NAD) | H+ + NADH + Riboflavin => NAD+ + Reduced riboflavin | cytosol | 1.5.1.36, 1.5.1.41 | g.32230.CDS.241 | -
FRDO: frdo | Reduced ferredoxin + NADP+ => Oxidized ferredoxin + H+ + NADPH | cytosol | 1.18.1.2 | g.32230.CDS.4078 | -
HYD1pp: hydrogenase (ubiquinone-8: 2 protons), periplasmatic | Hydrogen [cytosol] + 2 H+ [cytosol] + Ubiquinone-8 [cytosol] => 2 H+ [periplasm] + Ubiquinol-8 [cytosol] | several | - | - | -
NADH5: NADH dehydrogenase (ubiquinone-8 ) | H+ + NADH + Ubiquinone-8 => NAD+ + Ubiquinol-8 | cytosol | 1.6.5.3 | g.32230.CDS.1517 or g.32230.CDS.1717 | -
NADH6pp: NADH dehydrogenase (ubiquinone-8 & 3.5 protons), periplasmatic | 4.5 H+ [cytosol] + NADH [cytosol] + Ubiquinone-8 [cytosol] => 3.5 H+ [periplasm] + NAD+ [cytosol] + Ubiquinol-8 [cytosol] | several | - | - | -
NO3R1pp: Nitrate reductase (Ubiquinol-8), periplasmatic | 2 H+ [cytosol] + Nitrate [cytosol] + Ubiquinol-8 [cytosol] => H2O [cytosol] + 2 H+ [periplasm] + Nitrite [cytosol] + Ubiquinone-8 [cytosol] | several | - | - | -
NO3rPuqpp: Respiratory nitrate reductase, periplasmic (Ubiquinol), periplasmatic | Nitrate [periplasm] + Ubiquinol-8 [cytosol] => H2O [periplasm] + Nitrite [periplasm] + Ubiquinone-8 [cytosol] | several | - | - | -
CYOmqpp: Cytochrome oxidase, proton pump (Menaquinol), periplasmatic | 4 H+ [cytosol] + Menaquinol 8 [cytosol] + 0.5 O2 [cytosol] => H2O [cytosol] + 4 H+ [periplasm] + Menaquinone 8 [cytosol] | several | - | - | -
NADH10: NADH dehydrogenase (menaquinone-8 & 0 protons) | H+ + Menaquinone 8 + NADH => Menaquinol 8 + NAD+ | cytosol | 1.6.5.3 | g.32230.CDS.1717 or g.32230.CDS.1517 | -
CYTBD2pp: cytochrome oxidase bd (menaquinol-8: 2 protons), periplasmatic | 2 H+ [cytosol] + Menaquinol 8 [cytosol] + 0.5 O2 [cytosol] => H2O [cytosol] + 2 H+ [periplasm] + Menaquinone 8 [cytosol] | several | - | - | -
DMSORmqpp: Dimethyl sulfoxide reductase (Menaquinol), periplasmatic | Dimethyl sulfoxide [periplasm] + Menaquinol 8 [cytosol] => Dimethyl sulfide [periplasm] + H2O [periplasm] + Menaquinone 8 [cytosol] | several | - | - | -
NO3R2pp: Nitrate reductase (Menaquinol-8), periplasmatic | 2 H+ [cytosol] + Menaquinol 8 [cytosol] + Nitrate [cytosol] => H2O [cytosol] + 2 H+ [periplasm] + Menaquinone 8 [cytosol] + Nitrite [cytosol] | several | - | - | -
NO3rPmqpp: Respiratory nitrate reductase, periplasmic (Menaquinol), periplasmatic | Menaquinol 8 [cytosol] + Nitrate [periplasm] => H2O [periplasm] + Menaquinone 8 [cytosol] + Nitrite [periplasm] | several | - | - | -
DMSORdmqpp: Dimethyl sulfoxide reductase (2-demethylmenaquinone), periplasmatic | 2-Demethylmenaquinol 8 [cytosol] + Dimethyl sulfoxide [periplasm] => 2-Demethylmenaquinone 8 [cytosol] + Dimethyl sulfide [periplasm] + H2O [periplasm] | several | - | - | -
NADH9: NADH dehydrogenase (demethylmenaquinone-8 & 0 protons) | 2-Demethylmenaquinone 8 + H+ + NADH => 2-Demethylmenaquinol 8 + NAD+ | cytosol | 1.6.5.3 | g.32230.CDS.1717 or g.32230.CDS.1517 | -